Organism: Sulfuriferula multivorans. Proteins placed by automatic annotation (unreviewed entries).

Member: purine-nucleoside phosphorylase (EC 2.4.2.1). Genes: SFMTTN_2982 (A0A401JYV7)
  a purine D-ribonucleoside + phosphate = a purine nucleobase + alpha-D-ribose 1-phosphate [RHEA:19805]

Pathway: purine nucleoside salvage (purine metabolism) in Sulfuriferula multivorans.
